Pentose phosphate pathway in Mycobacterium liflandii (strain 128FXT)
Subsystem of Path2Models BMID000000142098, a genome-scale metabolic model of Mycobacterium liflandii (strain 128FXT). It holds 18 reactions and 18 genes.
The model assigns no subsystems; reactions are grouped by the KEGG pathway of their KEGG reaction, so a group may be only a fragment of its pathway. Arrows are two-way because the pipeline did not curate directions.

1. D-fructose-1,6-bisphosphate D-glyceraldehyde-3-phosphate-lyase (glycerone-phosphate-forming) (MNXR2184_i), EC 4.1.2.13
   D-fructofuranose 1,6-bisphosphate(4-) <-> D-glyceraldehyde 3-phosphate + glycerone phosphate  (intracellular)
   Genes: MULP_00658

2. 2-deoxy-D-ribose-5-phosphate acetaldehyde-lyase (D-glyceraldehyde-3-phosphate-forming) (MNXR1794_i), EC 4.1.2.4
   D-glyceraldehyde 3-phosphate + acetaldehyde <-> 2-deoxy-D-ribofuranose 5-phosphate(2-)  (intracellular)
   Genes: MULP_00820

3. Sedoheptulose-7-phosphate:D-glyceraldehyde-3-phosphate glycolaldehyde transferase (MNXR56324_i), EC 2.2.1.1
   sedoheptulose 7-phosphate(2-) + D-glyceraldehyde 3-phosphate <-> D-xylulose 5-phosphate(2-) + D-ribose 5-phosphate  (intracellular)
   Genes: MULP_02697

4. ATP:D-ribose-5-phosphate diphosphotransferase (MNXR55861_i), EC 2.7.6.1
   H(+) + AMP + 5-phosphoribosyl diphosphate <-> ATP + D-ribose 5-phosphate  (intracellular)
   Genes: MULP_04684

5. D-ribose-5-phosphate aldose-ketose-isomerase (MNXR55894_i), EC 5.3.1.20, 5.3.1.6
   D-ribulose 5-phosphate(2-) <-> D-ribose 5-phosphate  (intracellular)
   Genes: MULP_04049

6. D-Ribose 1,5-phosphomutase (MNXR55844_i), EC 5.4.2.2, 5.4.2.7
   alpha-D-ribose 1-phosphate(2-) <-> D-ribose 5-phosphate  (intracellular)
   Genes: MULP_01726

7. D-Ribulose-5-phosphate 3-epimerase (MNXR4653_i), EC 5.1.3.1
   D-xylulose 5-phosphate(2-) <-> D-ribulose 5-phosphate(2-)  (intracellular)
   Genes: MULP_02948

8. 6-phospho-D-gluconate:NADP+ 2-oxidoreductase (decarboxylating) (MNXR2793_i), EC 1.1.1.-, 1.1.1.44
   CO(2) + D-ribulose 5-phosphate(2-) + NADPH <-> 6-phosphonatooxy-D-gluconate + NADP(+)  (intracellular)
   Genes: MULP_04545

9. 6-Phospho-D-glucono-1,5-lactone lactonohydrolase (MNXR4190_i), EC 3.1.1.31
   H2O + 6-O-phosphono-D-glucono-1,5-lactone <-> H(+) + 6-phosphonatooxy-D-gluconate  (intracellular)
   Genes: MULP_02693

10. ATP:D-Gluconate 6-phosphotransferase (MNXR2794_i), EC 2.7.1.12
   H(+) + 6-phosphonatooxy-D-gluconate + ADP <-> ATP + D-gluconate  (intracellular)
   Genes: MULP_02803

11. D-glucose-6-phosphate:NADP+ 1-oxidoreductase (MNXR2456_i), EC 1.1.1.49
   H(+) + 6-O-phosphono-D-glucono-1,5-lactone + NADPH <-> NADP(+) + beta-D-glucose 6-phosphate(2-)  (intracellular)
   Genes: MULP_02695 or MULP_04546

12. alpha-D-Glucose 6-phosphate ketol-isomerase (MNXR6501_i), EC 5.1.3.15, 5.3.1.9
   alpha-D-glucose 6-phosphate(2-) <-> beta-D-glucose 6-phosphate(2-)  (intracellular)
   Genes: MULP_04774

13. D-Fructose 6-phosphate:D-glyceraldehyde-3-phosphate glycolaldehyde transferase (MNXR35646_i), EC 2.2.1.1
   D-xylulose 5-phosphate(2-) + D-erythrose 4-phosphate(2-) <-> D-glyceraldehyde 3-phosphate + beta-D-fructofuranose 6-phosphate(2-)  (intracellular)
   Genes: MULP_02697

14. sedoheptulose-7-phosphate:D-glyceraldehyde-3-phosphate glyceronetransferase (MNXR35645_i), EC 2.2.1.2
   D-erythrose 4-phosphate(2-) + beta-D-fructofuranose 6-phosphate(2-) <-> sedoheptulose 7-phosphate(2-) + D-glyceraldehyde 3-phosphate  (intracellular)
   Genes: MULP_02696

15. ATP:D-fructose-6-phosphate 1-phosphotransferase (MNXR39694_i), EC 2.7.1.11
   H(+) + D-fructofuranose 1,6-bisphosphate(4-) + ADP <-> ATP + beta-D-fructofuranose 6-phosphate(2-)  (intracellular)
   Genes: MULP_01856 or MULP_03675 or MULP_03732 or MULP_04583

16. D-Fructose-1,6-bisphosphate 1-phosphohydrolase (MNXR39683_i), EC 3.1.3.11
   H2O + D-fructofuranose 1,6-bisphosphate(4-) <-> beta-D-fructofuranose 6-phosphate(2-) + phosphate  (intracellular)
   Genes: MULP_04583 or MULP_01856 or MULP_03675 or MULP_03732

17. alpha-D-Glucose 6-phosphate ketol-isomerase (MNXR35757_i), EC 5.3.1.9
   beta-D-fructofuranose 6-phosphate(2-) <-> alpha-D-glucose 6-phosphate(2-)  (intracellular)
   Genes: MULP_04774

18. ADP:D-fructose-6-phosphate 1-phosphotransferase (MNXR39702_i), EC 2.7.1.146
   H(+) + AMP + D-fructofuranose 1,6-bisphosphate(4-) <-> ADP + beta-D-fructofuranose 6-phosphate(2-)  (intracellular)
   Genes: MULP_01856 or MULP_03675 or MULP_03732 or MULP_04583